Regulon: F775_43744 targets
Species: Aegilops tauschii
Database: PlantRegMap
Method: promoter scan with the factor's binding motif, no further support

Genes with the motif in their promoter (812):
F775_00824, F775_04941, F775_01573, F775_04465, F775_08195, F775_08922, F775_12764, F775_15444, F775_29005, EPlATAG00000001226, F775_17027, F775_32644, F775_10626, F775_06084, F775_09745, F775_26874, F775_42600, F775_04713, F775_12264, F775_25349, F775_09603, F775_08584, F775_08112, EPlATAG00000001963, F775_04436,
F775_08769, F775_28808, F775_22446, F775_27027, F775_06055, F775_14487, F775_10987, F775_52181, EPlATAG00000002992, F775_02247, F775_14595, F775_24492, EPlATAG00000000213, F775_23281, F775_52702, F775_18386, F775_15883, F775_12175, F775_09811, F775_27113, F775_18690, F775_28251, F775_26653, F775_04459, F775_25603,
F775_15011, F775_20294, F775_01465, F775_04118, F775_00913, F775_19385, F775_02437, F775_08014, F775_19038, F775_23174, F775_04435, F775_25392, F775_10659, F775_13988, F775_06477, F775_43950, F775_31732, F775_10496, F775_22528, EPlATAG00000002465, F775_23456, F775_20950, F775_28017, F775_11806, F775_25712,
F775_32538, F775_14153, F775_16717, F775_13759, F775_14762, F775_43412, F775_10503, F775_19963, F775_25443, F775_10344, F775_23116, F775_09512, F775_25368, F775_26530, F775_31341, F775_33023, F775_33142, F775_32764, F775_18910, F775_30311, F775_04914, EPlATAG00000001778, F775_32274, F775_25271, F775_15772,
F775_05999, F775_08659, F775_16974, F775_33134, F775_19171, F775_21153, F775_25649, F775_12939, F775_42477, F775_14257, F775_12647, F775_07939, F775_14769, F775_28389, F775_08352, F775_03103, F775_25098, F775_10901, F775_18318, EPlATAG00000002789, F775_28396, F775_17392, F775_20546, F775_32056, F775_11950,
F775_19800, F775_26538, F775_21766, F775_06011, F775_00669, F775_18808, F775_21435, F775_10716, F775_14232, F775_32312, F775_07045, EPlATAG00000002573, F775_14523, F775_42965, F775_33251, F775_12815, F775_04266, F775_02894, F775_14325, F775_27503, F775_14313, F775_14821, F775_21870, F775_18488, F775_52195,
F775_23410, F775_25628, F775_18820, F775_08246, F775_24828, F775_30695, F775_11066, F775_03307, F775_17892, F775_24188, F775_01280, EPlATAG00000002769, F775_32391, F775_28540, F775_22336, F775_19702, F775_18469, F775_33100, F775_20222, F775_52351, F775_17169, F775_31115, F775_14289, F775_04022, F775_32590,
F775_10737, F775_31323, EPlATAG00000003091, F775_22641, F775_05858, F775_19469, F775_21887, F775_16309, F775_42940, F775_00757, F775_22429, F775_00691, F775_15718, F775_31170, F775_19819, F775_15317, F775_42732, EPlATAG00000000584, F775_04894, F775_18470, F775_18270, F775_28973, F775_16687, F775_23452, F775_52229,
EPlATAG00000002525, F775_18873, F775_17681, F775_23318, F775_18443, EPlATAG00000003059, F775_05128, F775_31378, F775_23530, F775_30231, F775_13583, F775_52295, F775_17919, F775_27795, F775_10549, F775_18979, F775_21250, F775_27861, F775_24693, F775_03842, F775_13923, F775_03271, F775_19399, F775_25396, EPlATAG00000002007,
EPlATAG00000003096, F775_13571, F775_18533, F775_23546, F775_14191, F775_28007, EPlATAG00000000995, F775_24376, F775_15788, F775_15644, F775_25597, F775_23170, F775_13959, F775_06937, F775_13716, F775_24905, F775_52355, EPlATAG00000002804, F775_18523, F775_17327, F775_25498, F775_15162, F775_03748, F775_14215, F775_11783,
F775_26839, F775_05712, F775_25676, F775_09248, F775_20015, F775_22752, F775_27933, F775_31054, F775_26332, F775_29859, F775_13945, F775_22824, F775_08443, F775_07862, F775_16011, F775_17774, F775_43814, F775_21840, F775_06013, F775_21460, F775_13380, F775_10829, F775_00075, F775_20939, F775_20944,
F775_18549, F775_21148, F775_12762, F775_11572, F775_26005, F775_27255, F775_11687, F775_22061, F775_05000, F775_43181, F775_03567, F775_43052, F775_11313, F775_10693, F775_29647, F775_25487, F775_16616, F775_07224, F775_31952, EPlATAG00000001418, F775_12896, F775_42719, F775_42975, F775_11920, F775_09382,
F775_19203, F775_01354, F775_24295, F775_05107, F775_25449, F775_13244, F775_28286, F775_23597, F775_10283, EPlATAG00000001362, F775_27594, F775_19670, F775_05181, F775_27439, F775_18544, F775_43856, F775_00954, F775_05420, EPlATAG00000001055, EPlATAG00000002293, F775_16885, F775_04559, F775_32709, F775_21714, F775_20060,
F775_21030, F775_30496, F775_24720, F775_08234, EPlATAG00000001387, F775_00378, F775_24197, F775_33221, F775_10777, EPlATAG00000001854, F775_07306, F775_15935, F775_12436, EPlATAG00000001984, F775_19127, F775_15765, F775_11188, F775_08063, F775_12275, F775_22215, F775_05934, F775_42761, F775_13397, F775_04353, F775_44034,
F775_16058, F775_11960, F775_22677, F775_20206, F775_28918, F775_52132, F775_09154, F775_16177, F775_32665, F775_09847, F775_09613, F775_08578, F775_14509, F775_23166, F775_13010, F775_28706, F775_52652, F775_07462, F775_00356, F775_12500, F775_11386, F775_00591, F775_24848, F775_29172, F775_14860,
F775_20283, F775_32895, F775_04420, F775_25097, F775_18182, F775_25467, F775_00004, F775_08072, F775_27702, F775_28372, F775_05690, F775_14904, F775_19809, F775_30257, F775_03625, F775_30798, F775_11443, F775_13899, F775_19487, F775_06748, F775_16304, F775_10528, F775_18099, F775_18166, F775_16426,
F775_06114, F775_00527, F775_16874, F775_12549, F775_01378, F775_11741, F775_28055, F775_00817, F775_07164, F775_02630, F775_31007, F775_20938, F775_42866, F775_08496, F775_16313, F775_21271, F775_03196, F775_42903, F775_00936, F775_16748, F775_22948, F775_07406, F775_29650, F775_17952, F775_31889,
F775_00324, F775_06098, F775_12754, F775_05542, F775_09510, F775_30785, F775_16032, F775_43481, F775_18921, F775_42865, F775_28561, F775_02796, F775_43554, F775_30876, F775_26299, F775_02487, F775_28993, F775_12260, F775_05804, F775_28027, F775_32529, F775_19611, F775_21804, F775_16034, F775_19744,
F775_43768, F775_12906, F775_03425, F775_02055, F775_11646, F775_04472, F775_27828, F775_02910, EPlATAG00000001755, F775_17981, F775_13221, F775_16746, F775_15703, F775_05528, F775_13318, F775_09289, F775_10407, F775_27403, F775_04411, F775_26862, F775_13435, F775_30612, F775_30951, F775_29140, F775_06072,
F775_12562, F775_09923, F775_19232, F775_21068, F775_02147, F775_16377, F775_07330, F775_08422, F775_26881, F775_05949, F775_03816, F775_12208, F775_27606, F775_29044, F775_02316, F775_23885, F775_30079, F775_22347, F775_23422, EPlATAG00000000295, F775_16138, F775_14629, F775_19826, F775_42338, F775_26329,
F775_01789, F775_20330, F775_15571, F775_05588, F775_20441, F775_01390, EPlATAG00000000801, F775_18501, F775_22254, F775_28894, F775_05168, F775_15664, F775_04900, F775_29734, EPlATAG00000000154, F775_17929, F775_13034, F775_08558, F775_30100, F775_32852, F775_20005, F775_42277, F775_20874, F775_20187, F775_21855,
F775_10734, F775_20089, F775_04002, F775_15537, F775_27143, F775_25441, F775_31368, F775_14916, F775_42809, F775_30494, F775_03257, F775_01664, F775_20833, F775_19747, F775_13470, EPlATAG00000001826, F775_18064, F775_09994, F775_02279, F775_12209, F775_13137, F775_27848, F775_43732, F775_14903, F775_15682,
F775_42811, F775_14981, F775_15438, F775_29769, F775_14440, F775_52429, F775_02830, F775_15101, F775_04221, F775_52489, F775_06191, F775_23092, F775_32772, F775_14841, F775_08747, F775_32499, F775_20055, F775_19786, F775_09779, F775_03144, F775_12327, F775_19539, F775_24936, F775_11738, F775_12977,
EPlATAG00000002152, F775_02023, F775_07819, F775_05848, F775_19682, F775_03340, F775_15270, F775_42593, F775_14277, F775_01241, F775_09836, EPlATAG00000002889, F775_12766, F775_31286, F775_05091, F775_44042, F775_32821, F775_16288, F775_24640, F775_15274, F775_08698, F775_11573, F775_25040, F775_29100, F775_43830,
F775_12645, F775_17768, F775_29467, F775_13493, EPlATAG00000001154, F775_14090, F775_17781, F775_16109, F775_23660, F775_03974, F775_14104, F775_32416, F775_42450, F775_31039, F775_19980, F775_19696, F775_20432, F775_13233, F775_16582, F775_14850, F775_20251, F775_43361, F775_24299, F775_14945, F775_29028,
F775_32329, F775_31472, F775_31249, F775_04743, F775_11553, F775_12795, F775_21832, F775_05412, EPlATAG00000000207, F775_21254, F775_01527, F775_00472, F775_18251, EPlATAG00000001447, F775_16048, EPlATAG00000000431, F775_32341, F775_21334, EPlATAG00000000659, F775_30123, F775_24329, F775_06134, F775_13219, F775_03892, F775_31826,
F775_17029, F775_02763, F775_17210, F775_07276, F775_02769, F775_16468, F775_07229, F775_28883, F775_09253, F775_11462, F775_13060, F775_31042, F775_16195, F775_23983, F775_10931, F775_10932, F775_16715, F775_18606, F775_32964, F775_22432, F775_05135, F775_21763, F775_09736, F775_20042, F775_24502,
F775_17267, F775_43607, F775_01026, F775_52637, F775_12965, F775_19837, F775_29045, F775_52109, F775_52091, F775_20610, F775_13902, F775_33033, F775_03994, F775_22766, F775_25810, F775_24220, F775_23338, F775_17703, F775_25584, F775_04656, F775_16228, F775_10239, F775_21181, F775_10783, F775_25478,
F775_13799, F775_13011, F775_27032, F775_20211, F775_16642, F775_19803, F775_16940, F775_32509, F775_03226, F775_43360, F775_18449, F775_29718, F775_11696, F775_28948, F775_29546, F775_29520, F775_16702, F775_12292, F775_13861, EPlATAG00000001947, F775_33282, F775_16576, F775_03893, F775_07082, F775_16636,
F775_22662, F775_16792, F775_10793, F775_12331, F775_31613, F775_04953, F775_13355, F775_04612, F775_06113, F775_25517, F775_20306, F775_30012, EPlATAG00000002201, F775_04225, F775_26617, F775_00867, F775_04861, F775_32438, F775_10598, F775_05121, F775_25083, F775_15515, F775_43632, F775_20067, F775_20448,
F775_18438, F775_33059, F775_07748, F775_04968, F775_13979, F775_13014, F775_26508, F775_06451, F775_06136, F775_52103, F775_02363, F775_28987, F775_22664, F775_21724, F775_52277, F775_14980, F775_24458, F775_08924, F775_31959, F775_06775, F775_18355, F775_12384, F775_27651, F775_26308, F775_00358,
F775_29364, F775_12266, F775_25345, F775_10441, F775_22139, F775_18425, F775_04148, F775_52326, F775_16473, F775_09778, F775_23936, EPlATAG00000002571, F775_28713, F775_18371, F775_52085, F775_42913, F775_24757, F775_17152, F775_03730, F775_12402, F775_18547, F775_17080, F775_12946, F775_18662, F775_23464,
F775_11429, EPlATAG00000002644, F775_32155, F775_21295, F775_21044, F775_28187, F775_25289, F775_24753, F775_27103, F775_09250, F775_09689, F775_15229
